A KEGG organism pathway
Organism: Candidatus Planktophila limnetica (Prokaryotes > Bacteria > Actinomycetota > Planktophila)
Genes are placed on KEGG's reference pathway by orthology. The organism may not use every step.

Reactions:
* 2-Oxo-3-hydroxy-4-phosphobutanoate <=> O-Phospho-4-hydroxy-L-threonine. O-Phospho-4-hydroxy-L-threonine + 2-Oxoglutarate <=> 2-Oxo-3-hydroxy-4-phosphobutanoate + L-Glutamate (R05085, EC 2.6.1.52). Catalysed by phosphoserine aminotransferase: PHILAsVB114_00815.
* Pyridoxine phosphate => Pyridoxal phosphate. Pyridoxine phosphate + Oxygen <=> Hydrogen peroxide + Pyridoxal phosphate (R00278, EC 1.4.3.5). Catalysed by pyridoxamine 5'-phosphate oxidase: PHILAsVB114_00820.
* D-Ribose 5-phosphate + D-Glyceraldehyde 3-phosphate + L-Glutamine => Pyridoxal phosphate. D-Ribose 5-phosphate + D-Glyceraldehyde 3-phosphate + L-Glutamine <=> Pyridoxal phosphate + L-Glutamate + 3 H2O + Orthophosphate (R10089, EC 4.3.3.6). Catalysed by pyridoxal 5'-phosphate synthase pdxS subunit: PHILAsVB114_03155; pyridoxal 5'-phosphate synthase pdxT subunit: PHILAsVB114_03160.
* O-Phospho-4-hydroxy-L-threonine => 4-Hydroxy-L-threonine. O-Phospho-4-hydroxy-L-threonine + H2O <=> 4-Hydroxy-L-threonine + Orthophosphate (R05086, EC 4.2.3.1). Catalysed by threonine synthase: PHILAsVB114_05825.
* Pyridoxine <=> Pyridoxal. Pyridoxine + Oxygen <=> Pyridoxal + Hydrogen peroxide (R01711, EC 1.4.3.5). Catalysed by pyridoxamine 5'-phosphate oxidase: PHILAsVB114_00820.
* Pyridoxamine phosphate => Pyridoxal phosphate. Pyridoxamine phosphate + H2O + Oxygen <=> Pyridoxal phosphate + Ammonia + Hydrogen peroxide (R00277, EC 1.4.3.5). Catalysed by pyridoxamine 5'-phosphate oxidase: PHILAsVB114_00820.
* Pyridoxamine <=> Pyridoxal. Pyridoxamine + H2O + Oxygen <=> Pyridoxal + Ammonia + Hydrogen peroxide (R01710, EC 1.4.3.5). Catalysed by pyridoxamine 5'-phosphate oxidase: PHILAsVB114_00820.

The pathway described above: Vitamin B6 metabolism - Candidatus Planktophila limnetica
KEGG pathway plim00750
Class: Metabolism > Metabolism of cofactors and vitamins

Modules complete in this genome:
* Pyridoxal phosphate biosynthesis, R5P + glyceraldehyde-3P + glutamine => pyridoxal-P (M00916)
